Pathway: Metabolism of xenobiotics by cytochrome P450 - Varanus komodoensis (Komodo dragon)
KEGG pathway vko00980
Organism: Varanus komodoensis (Komodo dragon) (Eukaryotes > Animals > Reptiles > Squamata)
Derived from the reference map by orthology, which does not show that the pathway is active here.
Class: Metabolism > Xenobiotics biodegradation and metabolism

Reactions:
  Naphthalene => (1S,2R)-Naphthalene 1,2-oxide + (1R,2S)-Naphthalene 1,2-oxide. Naphthalene + NADPH + Oxygen + H+ <=> (1R,2S)-Naphthalene 1,2-oxide + NADP+ + H2O (R07000, EC 1.14.14.1). Catalysed by cytochrome P450 family 2 subfamily F: 123026209.
  (1R,2S)-Naphthalene 1,2-oxide => (1R)-Hydroxy-(2R)-glutathionyl-1,2-dihydronaphthalene. (1R,2S)-Naphthalene 1,2-oxide + Glutathione <=> (1R)-Hydroxy-(2R)-glutathionyl-1,2-dihydronaphthalene (R07002, EC 2.5.1.18). Catalysed by glutathione S-transferase: 123019066, 123019067, GSTA1 (123019068), 123019070, 123019071, 123027402, MGST3 (123028016), 123029909, 123030300, 123030301, 123033972, MGST1 (123036374); glutathione S-transferase kappa 1: GSTK1 (123028062); glutathione S-transferase P: GSTP1 (123019721).
  (1R,2S)-Naphthalene 1,2-oxide => 1,2-Dihydronaphthalene-1,2-diol. (1R,2S)-Naphthalene 1,2-oxide + H2O <=> 1,2-Dihydronaphthalene-1,2-diol (R07013, EC 3.3.2.9). Catalysed by microsomal epoxide hydrolase: EPHX1 (123025614), 123032030.
  1,2-Dihydronaphthalene-1,2-diol => Naphthalene-1,2-diol. 1,2-Dihydronaphthalene-1,2-diol + NADP+ <=> Naphthalene-1,2-diol + NADPH + H+ (R07015, EC 1.3.1.20). Catalysed by dihydrodiol dehydrogenase / D-xylose 1-dehydrogenase (NADP): 123032094, 123032205, 123032207.
  (1S,2R)-Naphthalene 1,2-oxide => (1R)-Glutathionyl-(2R)-hydroxy-1,2-dihydronaphthalene. (1S,2R)-Naphthalene 1,2-oxide + Glutathione <=> (1R)-Glutathionyl-(2R)-hydroxy-1,2-dihydronaphthalene (R07003, EC 2.5.1.18). Catalysed by glutathione S-transferase: 123019066, 123019067, GSTA1, 123019070, 123019071, 123027402, MGST3, 123029909, 123030300, 123030301, 123033972, MGST1; glutathione S-transferase kappa 1: GSTK1; glutathione S-transferase P: GSTP1.
  (1S,2R)-Naphthalene 1,2-oxide => (1S)-Hydroxy-(2S)-glutathionyl-1,2-dihydronaphthalene. (1S,2R)-Naphthalene 1,2-oxide + Glutathione <=> (1S)-Hydroxy-(2S)-glutathionyl-1,2-dihydronaphthalene (R07004, EC 2.5.1.18). Catalysed by glutathione S-transferase: 123019066, 123019067, GSTA1, 123019070, 123019071, 123027402, MGST3, 123029909, 123030300, 123030301, 123033972, MGST1; glutathione S-transferase kappa 1: GSTK1; glutathione S-transferase P: GSTP1.
  (1S,2R)-Naphthalene 1,2-oxide => 1,2-Dihydronaphthalene-1,2-diol. (1S,2R)-Naphthalene 1,2-oxide + H2O <=> 1,2-Dihydronaphthalene-1,2-diol (R07014, EC 3.3.2.9). Catalysed by microsomal epoxide hydrolase: EPHX1, 123032030.
  Naphthalene => (1S,2R)-Naphthalene 1,2-oxide + (1R,2S)-Naphthalene 1,2-oxide. Naphthalene + NADPH + Oxygen + H+ <=> (1S,2R)-Naphthalene 1,2-oxide + NADP+ + H2O (R07001, EC 1.14.14.1). Catalysed by cytochrome P450 family 2 subfamily F: 123026209.
  1-Nitronaphthalene-7,8-oxide => 1-Nitro-7-hydroxy-8-glutathionyl-7,8-dihydronaphthalene. 1-Nitronaphthalene-7,8-oxide + Glutathione <=> 1-Nitro-7-hydroxy-8-glutathionyl-7,8-dihydronaphthalene (R07023, EC 2.5.1.18). Catalysed by glutathione S-transferase: 123019066, 123019067, GSTA1, 123019070, 123019071, 123027402, MGST3, 123029909, 123030300, 123030301, 123033972, MGST1; glutathione S-transferase kappa 1: GSTK1; glutathione S-transferase P: GSTP1.
  1-Nitronaphthalene-7,8-oxide => 1-Nitro-7-glutathionyl-8-hydroxy-7,8-dihydronaphthalene. 1-Nitronaphthalene-7,8-oxide + Glutathione <=> 1-Nitro-7-glutathionyl-8-hydroxy-7,8-dihydronaphthalene (R07024, EC 2.5.1.18). Catalysed by glutathione S-transferase: 123019066, 123019067, GSTA1, 123019070, 123019071, 123027402, MGST3, 123029909, 123030300, 123030301, 123033972, MGST1; glutathione S-transferase kappa 1: GSTK1; glutathione S-transferase P: GSTP1.
  1-Nitronaphthalene-5,6-oxide => 1-Nitro-5-hydroxy-6-glutathionyl-5,6-dihydronaphthalene. 1-Nitronaphthalene-5,6-oxide + Glutathione <=> 1-Nitro-5-hydroxy-6-glutathionyl-5,6-dihydronaphthalene (R07025, EC 2.5.1.18). Catalysed by glutathione S-transferase: 123019066, 123019067, GSTA1, 123019070, 123019071, 123027402, MGST3, 123029909, 123030300, 123030301, 123033972, MGST1; glutathione S-transferase kappa 1: GSTK1; glutathione S-transferase P: GSTP1.
  1-Nitronaphthalene-5,6-oxide => 1-Nitro-5-glutathionyl-6-hydroxy-5,6-dihydronaphthalene. 1-Nitronaphthalene-5,6-oxide + Glutathione <=> 1-Nitro-5-glutathionyl-6-hydroxy-5,6-dihydronaphthalene (R07026, EC 2.5.1.18). Catalysed by glutathione S-transferase: 123019066, 123019067, GSTA1, 123019070, 123019071, 123027402, MGST3, 123029909, 123030300, 123030301, 123033972, MGST1; glutathione S-transferase kappa 1: GSTK1; glutathione S-transferase P: GSTP1.
  1-Nitronaphthalene-5,6-oxide => 1-Nitro-5,6-dihydroxy-dihydronaphthalene. 1-Nitronaphthalene-5,6-oxide + H2O <=> 1-Nitro-5,6-dihydroxy-dihydronaphthalene (R07027, EC 3.3.2.9). Catalysed by microsomal epoxide hydrolase: EPHX1, 123032030.
  Bromobenzene-3,4-oxide => 3,4-Dihydro-3-hydroxy-4-S-glutathionyl bromobenzene. Bromobenzene-3,4-oxide + Glutathione <=> 3,4-Dihydro-3-hydroxy-4-S-glutathionyl bromobenzene (R07069, EC 2.5.1.18). Catalysed by glutathione S-transferase: 123019066, 123019067, GSTA1, 123019070, 123019071, 123027402, MGST3, 123029909, 123030300, 123030301, 123033972, MGST1; glutathione S-transferase kappa 1: GSTK1; glutathione S-transferase P: GSTP1.
  Bromobenzene-3,4-oxide => Bromobenzene-3,4-dihydrodiol. Bromobenzene-3,4-oxide + H2O <=> Bromobenzene-3,4-dihydrodiol (R07071, EC 3.3.2.9). Catalysed by microsomal epoxide hydrolase: EPHX1, 123032030.
  Bromobenzene-2,3-oxide => 2,3-Dihydro-2-S-glutathionyl-3-hydroxy bromobenzene. Bromobenzene-2,3-oxide + Glutathione <=> 2,3-Dihydro-2-S-glutathionyl-3-hydroxy bromobenzene (R07070, EC 2.5.1.18). Catalysed by glutathione S-transferase: 123019066, 123019067, GSTA1, 123019070, 123019071, 123027402, MGST3, 123029909, 123030300, 123030301, 123033972, MGST1; glutathione S-transferase kappa 1: GSTK1; glutathione S-transferase P: GSTP1.
  Bromobenzene-2,3-oxide => Bromobenzene-2,3-dihydrodiol. Bromobenzene-2,3-oxide + H2O <=> Bromobenzene-2,3-dihydrodiol (R07072, EC 3.3.2.9). Catalysed by microsomal epoxide hydrolase: EPHX1, 123032030.
  Benzo[a]pyrene => Benzo[a]pyrene-4,5-oxide + Benzo[a]pyrene-9,10-oxide + Benzo[a]pyrene-7,8-oxide. Benzo[a]pyrene + NADPH + Oxygen + H+ <=> Benzo[a]pyrene-9,10-oxide + NADP+ + H2O (R07079, EC 1.14.14.1). Catalysed by cytochrome P450 family 1 subfamily B1: 123033875.
  Benzo[a]pyrene-7,8-oxide => Benzo[a]pyrene-7,8-dihydrodiol. Benzo[a]pyrene-7,8-oxide + H2O <=> Benzo[a]pyrene-7,8-dihydrodiol (R07082, EC 3.3.2.9). Catalysed by microsomal epoxide hydrolase: EPHX1, 123032030.
  Benzo[a]pyrene-7,8-dihydrodiol => 7,8-Dihydro-7-hydroxy-8-S-glutathionyl-benzo[a]pyrene. Benzo[a]pyrene-7,8-dihydrodiol + Glutathione <=> 7,8-Dihydro-7-hydroxy-8-S-glutathionyl-benzo[a]pyrene + H2O (R07084, EC 2.5.1.18). Catalysed by glutathione S-transferase: 123019066, 123019067, GSTA1, 123019070, 123019071, 123027402, MGST3, 123029909, 123030300, 123030301, 123033972, MGST1; glutathione S-transferase kappa 1: GSTK1; glutathione S-transferase P: GSTP1.
  Benzo[a]pyrene-7,8-dihydrodiol => Benzo[a]pyrene-7,8-dihydrodiol-9,10-oxide. Benzo[a]pyrene-7,8-dihydrodiol + NADPH + Oxygen + H+ <=> Benzo[a]pyrene-7,8-dihydrodiol-9,10-oxide + NADP+ + H2O (R07085, EC 1.14.14.1). Catalysed by cytochrome P450 family 1 subfamily B1: 123033875.
  9-Hydroxybenzo[a]pyrene => 9-Hydroxybenzo[a]pyrene-4,5-oxide. 9-Hydroxybenzo[a]pyrene + NADPH + Oxygen + H+ <=> 9-Hydroxybenzo[a]pyrene-4,5-oxide + NADP+ + H2O (R07087, EC 1.14.14.1). Catalysed by cytochrome P450 family 1 subfamily B1: 123033875.
  Benzo[a]pyrene-4,5-oxide => 4,5-Dihydro-4-hydroxy-5-S-glutathionyl-benzo[a]pyrene. Benzo[a]pyrene-4,5-oxide + Glutathione <=> 4,5-Dihydro-4-hydroxy-5-S-glutathionyl-benzo[a]pyrene (R07083, EC 2.5.1.18). Catalysed by glutathione S-transferase: 123019066, 123019067, GSTA1, 123019070, 123019071, 123027402, MGST3, 123029909, 123030300, 123030301, 123033972, MGST1; glutathione S-transferase kappa 1: GSTK1; glutathione S-transferase P: GSTP1.
  Benzo[a]pyrene => Benzo[a]pyrene-4,5-oxide + Benzo[a]pyrene-9,10-oxide + Benzo[a]pyrene-7,8-oxide. Benzo[a]pyrene + NADPH + Oxygen + H+ <=> Benzo[a]pyrene-7,8-oxide + NADP+ + H2O (R07080, EC 1.14.14.1). Catalysed by cytochrome P450 family 1 subfamily B1: 123033875.
  Benzo[a]pyrene => Benzo[a]pyrene-4,5-oxide + Benzo[a]pyrene-9,10-oxide + Benzo[a]pyrene-7,8-oxide. Benzo[a]pyrene + NADPH + Oxygen + H+ <=> Benzo[a]pyrene-4,5-oxide + NADP+ + H2O (R07081, EC 1.14.14.1). Catalysed by cytochrome P450 family 1 subfamily B1: 123033875.
  2,2-Dichloroacetaldehyde => S-(2,2-Dichloro-1-hydroxy)ethyl glutathione. 2,2-Dichloroacetaldehyde + Glutathione <=> S-(2,2-Dichloro-1-hydroxy)ethyl glutathione (R07091, EC 2.5.1.18). Catalysed by glutathione S-transferase: 123019066, 123019067, GSTA1, 123019070, 123019071, 123027402, MGST3, 123029909, 123030300, 123030301, 123033972, MGST1; glutathione S-transferase kappa 1: GSTK1; glutathione S-transferase P: GSTP1.
  1,1-Dichloroethylene epoxide => 2-(S-Glutathionyl)acetyl chloride. 1,1-Dichloroethylene epoxide + Glutathione <=> 2-(S-Glutathionyl)acetyl chloride + Hydrochloric acid (R07092, EC 2.5.1.18). Catalysed by glutathione S-transferase: 123019066, 123019067, GSTA1, 123019070, 123019071, 123027402, MGST3, 123029909, 123030300, 123030301, 123033972, MGST1; glutathione S-transferase kappa 1: GSTK1; glutathione S-transferase P: GSTP1.
  2-(S-Glutathionyl)acetyl chloride => 2-(S-Glutathionyl)acetyl glutathione. 2-(S-Glutathionyl)acetyl chloride + Glutathione <=> 2-(S-Glutathionyl)acetyl glutathione + Hydrochloric acid (R07094, EC 2.5.1.18). Catalysed by glutathione S-transferase: 123019066, 123019067, GSTA1, 123019070, 123019071, 123027402, MGST3, 123029909, 123030300, 123030301, 123033972, MGST1; glutathione S-transferase kappa 1: GSTK1; glutathione S-transferase P: GSTP1.
  Chloroacetyl chloride => S-(2-Chloroacetyl)glutathione. Chloroacetyl chloride + Glutathione <=> S-(2-Chloroacetyl)glutathione + Hydrochloric acid (R07093, EC 2.5.1.18). Catalysed by glutathione S-transferase: 123019066, 123019067, GSTA1, 123019070, 123019071, 123027402, MGST3, 123029909, 123030300, 123030301, 123033972, MGST1; glutathione S-transferase kappa 1: GSTK1; glutathione S-transferase P: GSTP1.
  Chloral hydrate => Trichloroacetate. Chloral hydrate + NAD+ <=> Trichloroacetate + NADH + H+ (R07104, EC 1.2.1.5). Catalysed by aldehyde dehydrogenase (NAD(P)+): ALDH3B1 (123027390).
  Chloral hydrate => Trichloroethanol. Chloral hydrate + NADH + H+ <=> Trichloroethanol + NAD+ + H2O (R07105, EC 1.1.1.1). Catalysed by S-(hydroxymethyl)glutathione dehydrogenase / alcohol dehydrogenase: 123022679; alcohol dehydrogenase 1/7: 123022759, 123022958, 123022959, 123023022, 123028157.
  Trichloroethanol <=> Trichloroethanol glucuronide. Trichloroethanol + UDP-glucuronate <=> Trichloroethanol glucuronide + UDP (R07106, EC 2.4.1.17). Catalysed by glucuronosyltransferase: 123024275.
  Trichloroethene => S-(1,2-Dichlorovinyl)glutathione. Trichloroethene + Glutathione <=> S-(1,2-Dichlorovinyl)glutathione + Hydrochloric acid (R07100, EC 2.5.1.18). Catalysed by glutathione S-transferase: 123019066, 123019067, GSTA1, 123019070, 123019071, 123027402, MGST3, 123029909, 123030300, 123030301, 123033972, MGST1; glutathione S-transferase kappa 1: GSTK1; glutathione S-transferase P: GSTP1.
  2-Bromoacetaldehyde => S-(Formylmethyl)glutathione. 2-Bromoacetaldehyde + Glutathione <=> S-(Formylmethyl)glutathione + Hydrobromic acid (R07116, EC 2.5.1.18). Catalysed by glutathione S-transferase: 123019066, 123019067, GSTA1, 123019070, 123019071, 123027402, MGST3, 123029909, 123030300, 123030301, 123033972, MGST1; glutathione S-transferase kappa 1: GSTK1; glutathione S-transferase P: GSTP1.
  1,2-Dibromoethane => Glutathione episulfonium ion. 1,2-Dibromoethane + Glutathione + H+ <=> Glutathione episulfonium ion + 2 Hydrobromic acid (R07113, EC 2.5.1.18). Catalysed by glutathione S-transferase: 123019066, 123019067, GSTA1, 123019070, 123019071, 123027402, MGST3, 123029909, 123030300, 123030301, 123033972, MGST1; glutathione S-transferase kappa 1: GSTK1; glutathione S-transferase P: GSTP1.
  Aflatoxin B1-exo-8,9-epoxide => Aflatoxin B1exo-8,9-epoxide-GSH. Aflatoxin B1-exo-8,9-epoxide + Glutathione <=> Aflatoxin B1exo-8,9-epoxide-GSH (R09409, EC 2.5.1.18). Catalysed by glutathione S-transferase: 123019066, 123019067, GSTA1, 123019070, 123019071, 123027402, MGST3, 123029909, 123030300, 123030301, 123033972, MGST1; glutathione S-transferase kappa 1: GSTK1; glutathione S-transferase P: GSTP1.
  Aflatoxin B1-exo-8,9-epoxide => Aflatoxin B1 diol. Aflatoxin B1-exo-8,9-epoxide + H2O <=> Aflatoxin B1 diol (R09410, EC 3.3.2.9). Catalysed by microsomal epoxide hydrolase: EPHX1, 123032030.
  Aflatoxin B1 dialdehyde <=> 1,2,3,4-Tetrahydro-alpha,7-dihydroxy-beta-(hydroxymethyl)-9-methoxy-3,4-dioxocyclopenta[c][1]benzopyran-6-propanal (R09412). Catalysed by aflatoxin B1 aldehyde reductase: AKR7A2 (123030979).
  1,2,3,4-Tetrahydro-alpha,7-dihydroxy-beta-(hydroxymethyl)-9-methoxy-3,4-dioxocyclopenta[c][1]benzopyran-6-propanal <=> 6-[2,3-Dihydroxy-1-(hydroxymethyl)propyl]-1,2-dihydro-7-hydroxy-9-methoxy-cyclopenta[c][1]benzopyran-3,4-dione (R09414). Catalysed by aflatoxin B1 aldehyde reductase: AKR7A2.
  Aflatoxin B1 dialdehyde <=> alpha-(1,2-Dihydroxyethyl)-1,2,3,4-tetrahydro-7-hydroxy-9-methoxy-3,4-dioxocyclopenta[c][1]benzopyran-6-acetaldehyde (R09413). Catalysed by aflatoxin B1 aldehyde reductase: AKR7A2.
  alpha-(1,2-Dihydroxyethyl)-1,2,3,4-tetrahydro-7-hydroxy-9-methoxy-3,4-dioxocyclopenta[c][1]benzopyran-6-acetaldehyde <=> 6-[2,3-Dihydroxy-1-(hydroxymethyl)propyl]-1,2-dihydro-7-hydroxy-9-methoxy-cyclopenta[c][1]benzopyran-3,4-dione (R09415). Catalysed by aflatoxin B1 aldehyde reductase: AKR7A2.
  7,12-Dimethylbenz[a]anthracene => 1a,11b-Dihydro-4,9-dimethylbenz[a]anthra[3,4-b]oxirene. 7,12-Dimethylbenz[a]anthracene + Oxygen + NADPH + H+ <=> 1a,11b-Dihydro-4,9-dimethylbenz[a]anthra[3,4-b]oxirene + H2O + NADP+ (R09416, EC 1.14.14.1). Catalysed by cytochrome P450 family 1 subfamily B1: 123033875.
  1a,11b-Dihydro-4,9-dimethylbenz[a]anthra[3,4-b]oxirene => trans-3,4-Dihydro-3,4-dihydroxy-7,12-dimethylbenz[a]anthracene. 1a,11b-Dihydro-4,9-dimethylbenz[a]anthra[3,4-b]oxirene + H2O <=> trans-3,4-Dihydro-3,4-dihydroxy-7,12-dimethylbenz[a]anthracene (R09417, EC 3.3.2.9). Catalysed by microsomal epoxide hydrolase: EPHX1, 123032030.
  trans-3,4-Dihydro-3,4-dihydroxy-7,12-dimethylbenz[a]anthracene => (1aalpha,2beta,3alpha,11calpha)-1a,2,3,11c-Tetrahydro-6,11-dimethylbenzo[6,7]phenanthro[3,4-b]oxirene-2,3-diol. trans-3,4-Dihydro-3,4-dihydroxy-7,12-dimethylbenz[a]anthracene + Oxygen + NADPH + H+ <=> (1aalpha,2beta,3alpha,11calpha)-1a,2,3,11c-Tetrahydro-6,11-dimethylbenzo[6,7]phenanthro[3,4-b]oxirene-2,3-diol + H2O + NADP+ (R09418, EC 1.14.14.1). Catalysed by cytochrome P450 family 1 subfamily B1: 123033875.
  4-(N-Nitrosomethylamino)-1-(3-pyridyl)-1-butanone => 4-(Methylnitrosamino)-1-(3-pyridyl)-1-butanol. 4-(N-Nitrosomethylamino)-1-(3-pyridyl)-1-butanone + NADPH + H+ <=> 4-(Methylnitrosamino)-1-(3-pyridyl)-1-butanol + NADP+ (R09420, EC 1.1.1.146, 1.1.1.184). Catalysed by carbonyl reductase 1: 123029332; corticosteroid 11-beta-dehydrogenase isozyme 1: HSD11B1L (123016880), 123030429, HSD11B1 (123031762), 123035532.
  Links 4-(Methylnitrosamino)-1-(3-pyridyl)-1-butanol and 4-(Methylnitrosamino)-1-(3-pyridyl)-1-butanol glucuronide. 4-(Methylnitrosamino)-1-(3-pyridyl)-1-butanol + UDP-glucuronate <=> 4-(Methylnitrosamino)-1-(3-pyridyl)-1-butanol glucuronide + UDP (R09426, EC 2.4.1.17). Catalysed by glucuronosyltransferase: 123024275.
  Links 4-(Methylnitrosamino)-1-(3-pyridyl)-1-butanol and NNAL-N-glucuronide. 4-(Methylnitrosamino)-1-(3-pyridyl)-1-butanol + UDP-glucuronate <=> NNAL-N-glucuronide + UDP (R09427, EC 2.4.1.17). Catalysed by glucuronosyltransferase: 123024275.
  7,12-Dimethylbenz[a]anthracene => 7,12-Dimethylbenz[a]anthracene 5,6-oxide. 7,12-Dimethylbenz[a]anthracene + Oxygen + NADPH + H+ <=> 7,12-Dimethylbenz[a]anthracene 5,6-oxide + H2O + NADP+ (R09442, EC 1.14.14.1). Catalysed by cytochrome P450 family 1 subfamily B1: 123033875.
  7,12-Dimethylbenz[a]anthracene 5,6-oxide => trans-5,6-Dihydro-5,6-dihydroxy-7,12-dimethylbenz[a]anthracene. 7,12-Dimethylbenz[a]anthracene 5,6-oxide + H2O <=> trans-5,6-Dihydro-5,6-dihydroxy-7,12-dimethylbenz[a]anthracene (R09443, EC 3.3.2.9). Catalysed by microsomal epoxide hydrolase: EPHX1, 123032030.
